Organism: Candidatus Bathyarchaeota archaeon, genome GCA_020341775.1 (Other_Archaea); 18 of 26 orthologous groups of one pathway present.

- AlaS, Alanyl-tRNA synthetase (COG0013; EC 6.1.1.7): JSW72_01630 (UCB60789.1, 922 aa)
  tRNA(Ala) + L-alanine + ATP = L-alanyl-tRNA(Ala) + AMP + diphosphate
- AsnS, Aspartyl/asparaginyl-tRNA synthetase (COG0017; EC 6.1.1.22): JSW72_04995 (UCB61407.1, 427 aa), JSW72_05660 (UCB59624.1, 352 aa), JSW72_07305 (UCB59914.1, 439 aa)
  tRNA(Asn) + L-asparagine + ATP = L-asparaginyl-tRNA(Asn) + AMP + diphosphate + H(+)
- ArgS, Arginyl-tRNA synthetase (COG0018; EC 6.1.1.19): JSW72_00955 (UCB60661.1, 649 aa)
  tRNA(Arg) + L-arginine + ATP = L-arginyl-tRNA(Arg) + AMP + diphosphate
- CysS, Cysteinyl-tRNA synthetase (COG0215; EC 6.1.1.16): JSW72_02085 (UCB61521.1, 77 aa), JSW72_05220 (UCB61445.1, 439 aa)
  tRNA(Cys) + L-cysteine + ATP = L-cysteinyl-tRNA(Cys) + AMP + diphosphate
- GRS1, Glycyl-tRNA synthetase (COG0423; EC 6.1.1.14): JSW72_09105 (UCB60246.1, 585 aa)
  tRNA(Gly) + glycine + ATP = glycyl-tRNA(Gly) + AMP + diphosphate
- HisS, Histidyl-tRNA synthetase (COG0124; EC 6.1.1.21): JSW72_06765 (UCB59819.1, 431 aa)
  tRNA(His) + L-histidine + ATP = L-histidyl-tRNA(His) + AMP + diphosphate + H(+)
- IleS, Isoleucyl-tRNA synthetase (COG0060; EC 6.1.1.5): JSW72_03425 (UCB61116.1, 1011 aa)
  tRNA(Ile) + L-isoleucine + ATP = L-isoleucyl-tRNA(Ile) + AMP + diphosphate
- LeuS, Leucyl-tRNA synthetase (COG0495; EC 6.1.1.4): JSW72_01625 (UCB60788.1, 883 aa)
  tRNA(Leu) + L-leucine + ATP = L-leucyl-tRNA(Leu) + AMP + diphosphate
- LysS, Lysyl-tRNA synthetase (class I) (COG1384; EC 6.1.1.6): JSW72_05320 (UCB61465.1, 544 aa)
  tRNA(Lys) + L-lysine + ATP = L-lysyl-tRNA(Lys) + AMP + diphosphate
- MetG, Methionyl-tRNA synthetase (COG0143; EC 6.1.1.10): JSW72_04705 (UCB61353.1, 682 aa)
  tRNA(Met) + L-methionine + ATP = L-methionyl-tRNA(Met) + AMP + diphosphate
- PheS, Phenylalanyl-tRNA synthetase alpha subunit (COG0016; EC 6.1.1.20): JSW72_05125 (UCB61428.1, 504 aa)
  tRNA(Phe) + L-phenylalanine + ATP = L-phenylalanyl-tRNA(Phe) + AMP + diphosphate + H(+)
- PheT, Phenylalanyl-tRNA synthetase beta subunit (COG0072; EC 6.1.1.20): JSW72_05120 (UCB61427.1, 552 aa)
  tRNA(Phe) + L-phenylalanine + ATP = L-phenylalanyl-tRNA(Phe) + AMP + diphosphate + H(+)
- ProS, Prolyl-tRNA synthetase (COG0442; EC 6.1.1.15): JSW72_09675 (UCB60352.1, 480 aa)
  tRNA(Pro) + L-proline + ATP = L-prolyl-tRNA(Pro) + AMP + diphosphate
- SerS, Seryl-tRNA synthetase (COG0172; EC 6.1.1.11): JSW72_10415 (UCB60482.1, 427 aa)
  (1) tRNA(Ser) + L-serine + ATP = L-seryl-tRNA(Ser) + AMP + diphosphate + H(+). (2) tRNA(Sec) + L-serine + ATP = L-seryl-tRNA(Sec) + AMP + diphosphate + H(+)
- TrpS, Tryptophanyl-tRNA synthetase (COG0180; EC 6.1.1.2): JSW72_03280 (UCB61088.1, 374 aa)
  tRNA(Trp) + L-tryptophan + ATP = L-tryptophyl-tRNA(Trp) + AMP + diphosphate + H(+)
- TyrS, Tyrosyl-tRNA synthetase (COG0162; EC 6.1.1.1): JSW72_05115 (UCB61426.1, 359 aa)
  tRNA(Tyr) + L-tyrosine + ATP = L-tyrosyl-tRNA(Tyr) + AMP + diphosphate + H(+)
- ThrS, Threonyl-tRNA synthetase (COG0441; EC 6.1.1.3): JSW72_09680 (UCB61619.1, 620 aa)
  tRNA(Thr) + L-threonine + ATP = L-threonyl-tRNA(Thr) + AMP + diphosphate + H(+)
- ValS, Valyl-tRNA synthetase (COG0525; EC 6.1.1.9): JSW72_06740 (UCB59815.1, 820 aa)
  tRNA(Val) + L-valine + ATP = L-valyl-tRNA(Val) + AMP + diphosphate
Not found in this genome: AspS (COG0173), GatA (COG0154), GatB (COG0064), GatC (COG0721), GlyS (COG0751), GlyQ (COG0752), LysU (COG1190), SepRS (COG2024)

Pathway or system: Aminoacyl-tRNA synthetases.
